LPS O-antigen biosynthesis in Alishewanella aestuarii B11

Class: Bacterial outer membrane biogenesis. Proteins placed by automatic annotation (unreviewed entries).

Member: UDP-N-acetylglucosamine--undecaprenyl-phosphate N-acetylglucosaminephosphotransferase (EC 2.7.8.33). Genes: wecA (AEST_15020, J1QJ54)
  di-trans,octa-cis-undecaprenyl phosphate + UDP-N-acetyl-alpha-D-glucosamine = N-acetyl-alpha-D-glucosaminyl-di-trans,octa-cis-undecaprenyl diphosphate + UMP [RHEA:28090]
